L-ascorbate biosynthesis VII (plants, D-galacturonate pathway)

Organism: Catharanthus roseus
Source: CroseusCyc enzyme list, placed on PMN pathways by enzyme name (computationally predicted pathway/genome database)

Identifier: PWY-8143
Pathway class: Ascorbate Biosynthesis
Expected taxonomic range: Viridiplantae
References: PMID 18460785, 9620799, 12954627, 14976233, 14466265, 13363799, 10517845, 12524550, 20691085, 21984649

Summary (from the reference record of this pathway):
General Background L-ascorbate (ascorbic acid, vitamin C) is a reducing agent and antioxidant biosynthesized by plants, eukaryotic algae, some bacteria and many, but not all vertebrates.L-ascorbate is an essential vitamin in the diet of humans, non-human primates and certain other vertebrates that cannot biosynthesize it. These species rely on mechanisms for efficient uptake and recycling of this vitamin (see pathway ascorbate recycling (cytosolic)). A deficiency of vitamin C leads to the disorder scurvy. L-ascorbate is used in the pharmaceutical industry for the production of vitamin supplements, cosmetics and therapeutic preparations. It is also used in the food, beverage and animal feed industries. Reviewed in [PMID 16516325, 17222174]. In photosynthesizing plants and eukaryotic algae L-ascorbate has roles in metabolism, electron transport, the cell cycle and responses to pathogens and abiotic stress. When coupled with its redox system, the ascorbate/glutathione cycle, L-ascorbate can effectively regulate cellular hydrogen peroxide levels (see pathway ascorbate glutathione cycle) [PMID 18460785]. Interestingly, Cyanobacteriota do not possess any of the known enzymes for ascorbate biosynthesis, and minimize photo-oxidative stress using alternative mechanisms, such as peroxiredoxins, catalases and glutathione peroxidases, suggesting that the use of ascorbate evolved after the endosymbiotic acquisition of a cyanobacterial ancestor by a non-photosynthetic eukaryote [PMID 23109712, 25768426]. Ascorbate Biosynthesis in Plants Four different pathways for the biosynthesis of L-ascorbate have been described in plants. • The first plant pathway was suggested in 1998 by Wheeler et al [PMID 9620799]. The pathway starts from GDP-α-D-mannose and proceeds via the key intermediates L-galactopyranose and L-galactono-1,4-lactone (see L-ascorbate biosynthesis I (L-galactose pathway)). • A second pathway, known as the L-gulose pathway, also starts with GDP-α-D-mannose. However, that pathway proceeds via the key intermediates L-gulopyranose and L-gulono-1,4-lactone [PMID 12954627] (see L-ascorbate biosynthesis II (plants, L-gulose pathway)). • A third pathway was described from Fragaria x ananassa (strawberry). In that pathway L-ascorbate is formed from L-galactono-1,4-lactone, as in the first pathway. However, the pathway starts from D-galacturonate, and proceeds via L-galactonate [PMID 13363799, 12524550]. Tracer and feeding studies have also shown conversion of 6-O-methyl-β-D-galacturonate to L-ascorbate. (see L-ascorbate biosynthesis VII (plants, D-galacturonate pathway)). • A fourth pathway suggested that myo-inositol can also be channeled towards the production of L-ascorbate via EC 1.13.99.1, based on the effect of overexpressing the AT4G26260 gene. According to that proposal, D-glucuronate is reduced to L-gulonate, which is converted to L-ascorbate via L-gulono-1,4-lactone [PMID 14976233] (see L-ascorbate biosynthesis VI (plants, myo-inositol pathway)). About This Pathway Back in 1953 Isherwood et al described conversion of 6-O-methyl-β-D-galacturonate to L-ascorbate in Arabidopsis thaliana [PMID 13036892, 13126085]. Radiotracer [PMID 14466265] and biochemical evidence [PMID 13363799] suggested the enzymatic reduction of derivatives of D-galacturonate to L-galactonate by plant extracts. A 1999 study that looked at the biosynthesis of L-ascorbate in Arabidopsis thaliana by incubation with a range of potential biosynthetic precursors, analogs, and inhibitors confirmed that administration of 6-O-methyl-β-D-galacturonate to cultured cells substantially increases their L-ascorbate content [PMID 10517845]. Additional evidence for the existence of this pathway came with the demonstration that overexpression of EC 1.1.1.365, from Fragaria x ananassa (strawberry) in Arabidopsis thaliana plants results in increased levels of L-ascorbate [PMID 12524550]. This pathway utilizes sugars provided by the breakdown of cell walls to form L-ascorbate. The degradation of pectin releases 6-O-methyl-β-D-galacturonate, which is converted into D-galacturonate by methyl esterase. This is supported by the observation that the high L-ascorbate content found in tomato introgression lines IL124 compared with the parental M82 seems to be due to a higher expression of a pectinesterase and two polygalacturonases [PMID 20691085]. This pathway seems to be active mainly during fruit ripening in some species. In tomato, L-ascorbate synthesis in immature green fruit is enhanced only by the supply of L-galactose, whereas in red ripened fruits by feeding with either L-galactose and D-galacturonate [PMID 21984649].

Steps:
1. D-galactopyranuronate <=> aldehydo-D-galacturonate (RXN-14753; spontaneous)
2. aldehydo-D-galacturonate + NADPH + H+ => L-galactonate + NADP+ (EC 1.1.1.365; RXN-11151)
   no enzyme is linked to this step in the database
3. L-galactonate + H+ <=> L-galactono-1,4-lactone + H2O (EC 3.1.1; RXN-11152; location: cytosol, periplasm (sensu Gram-negative Bacteria))
   no enzyme is linked to this step in the database
4. 2 oxidized c-type cytochrome + L-galactono-1,4-lactone => L-ascorbate + 2 reduced c-type cytochrome + 3 H+ (EC 1.3.2.3; GALACTONOLACTONE-DEHYDROGENASE-RXN)
   enzyme: L-galactono-1,4-lactone dehydrogenase, encoded by CRO_116225

Genes (1): CRO_116225
